MYNN
Organism: Homo sapiens
Evidence: text mining, prediction, high-throughput screens or automatic expansion of pathway diagrams; not curated as such by hand
Identifier: Q9NPC7
Protein name: Myoneurin

Text-mined or predicted regulation:
1. Transcription factors without a cited paper, each regulates transcription of MYNN: BDP1, EP300, GATA1, GTF2B, POLR3A, TBP [ENCODE-proximal]; ETS1, GATA2, GATA3, STAT1 [PAZAR, DoRothEA confidence D]; SP4 [ReMap, DoRothEA confidence D]